Tetrahydrofolylpolyglutamate biosynthesis in Filobasidium floriforme

Class: Cofactor biosynthesis. Proteins placed by automatic annotation (unreviewed entries).

Member: tetrahydrofolate synthase (EC 6.3.2.17). Genes: FFLO_05417 (A0A8K0JGV6)
  (6S)-5,6,7,8-tetrahydrofolyl-(gamma-L-Glu)(n) + L-glutamate + ATP = (6S)-5,6,7,8-tetrahydrofolyl-(gamma-L-Glu)(n+1) + ADP + phosphate + H(+) [RHEA:10580]
Other members. Genes: FFLO_02700 (A0A8K0JNN9)
